Proline biosynthesis in Candidatus Rickettsiella viridis Ap-RA04

Genome GCF_003966755.1 (Gammaproteobacteria); 1 of 4 orthologous groups present.

- ProC, Pyrroline-5-carboxylate reductase (COG0345; EC 1.5.1.2): DMP02_RS00600 (WP_232019577.1, 285 aa)
  (1) L-proline + NAD(+) = (S)-1-pyrroline-5-carboxylate + NADH + 2 H(+). (2) L-proline + NADP(+) = (S)-1-pyrroline-5-carboxylate + NADPH + 2 H(+)
Not found in this genome: ProB (COG0263), ProA (COG0014), OCDMu (COG2423)
